Protein homeostasis > ubiquitin-proteasome system > membrane-associated protein degradation > ER-associated protein degradation (ERAD) > HRD1 E3 ubiquitin ligase complex > adaptor protein component HRD3
Eucalyptus grandis, MapMan bin assignment (PLAZA 5.0)

Identifier: 19.2.4.2.1.3
Parent bin: Protein homeostasis > ubiquitin-proteasome system > membrane-associated protein degradation > ER-associated protein degradation (ERAD) > HRD1 E3 ubiquitin ligase complex

Genes assigned to this bin (2):
- LOC104422250 (ERAD-associated E3 ubiquitin-protein ligase component HRD3A)
- LOC104423517 (ERAD-associated E3 ubiquitin-protein ligase component HRD3A)
